Pentose phosphate pathway in Zobellella denitrificans

Class: Carbohydrate degradation. Proteins placed by automatic annotation (unreviewed entries).

Sub-pathway: D-ribose 5-phosphate from D-ribulose 5-phosphate (non-oxidative stage)
Step 1 of 1: ribose-5-phosphate isomerase (EC 5.3.1.6). Genes: rpiA (AN401_06500, A0A291HNA4)
  aldehydo-D-ribose 5-phosphate = D-ribulose 5-phosphate [RHEA:14657]

Sub-pathway: D-glyceraldehyde 3-phosphate and beta-D-fructose 6-phosphate from D-ribose 5-phosphate and D-xylulose 5-phosphate (non-oxidative stage)
Step 2 of 3: transaldolase (EC 2.2.1.2). Genes: tal (AN401_08020, A0A231N3T6), tal (AN401_05915, A0A291HMP5)
  D-sedoheptulose 7-phosphate + D-glyceraldehyde 3-phosphate = D-erythrose 4-phosphate + beta-D-fructose 6-phosphate [RHEA:17053]
